A KEGG organism pathway
Organism: Francisella opportunistica (Prokaryotes > Bacteria > other Gammaproteobacteria > Francisella)
Derived from the reference map by orthology, which does not show that the pathway is active here.

Reactions
  Succinate semialdehyde => Succinate. Succinate semialdehyde + NAD+ + H2O <=> Succinate + NADH + H+ (R00713, EC 1.2.1.16). Catalysed by succinate-semialdehyde dehydrogenase / glutarate-semialdehyde dehydrogenase: gabD (CGC45_00465).
  Succinate semialdehyde => Succinate. Succinate semialdehyde + NADP+ + H2O <=> Succinate + NADPH + H+ (R00714, EC 1.2.1.16, 1.2.1.79). Catalysed by succinate-semialdehyde dehydrogenase / glutarate-semialdehyde dehydrogenase: gabD.
  L-Glutamate <=> Ammonia + 2-Oxoglutarate. L-Glutamate + NADP+ + H2O <=> 2-Oxoglutarate + Ammonia + NADPH + H+ (R00248, EC 1.4.1.4). Catalysed by glutamate dehydrogenase (NADP+): CGC45_07595.
  L-Glutamate => L-Glutamine. ATP + L-Glutamate + Ammonia <=> ADP + Orthophosphate + L-Glutamine (R00253, EC 6.3.1.2). Catalysed by glutamine synthetase: CGC45_00725.
  L-Glutamine => Ammonia + L-Glutamate. L-Glutamine + H2O <=> L-Glutamate + Ammonia (R00256, EC 3.5.1.2, 6.3.5.5). Catalysed by glutaminase: glsA (CGC45_00720); carbamoyl-phosphate synthase large subunit: CGC45_00055; carbamoyl-phosphate synthase small subunit: CGC45_00060.
  L-Glutamine => Carbamoyl phosphate. 2 ATP + L-Glutamine + HCO3- + H2O <=> 2 ADP + Orthophosphate + L-Glutamate + Carbamoyl phosphate (R00575, EC 6.3.5.5). Catalysed by carbamoyl-phosphate synthase large subunit: CGC45_00055; carbamoyl-phosphate synthase small subunit: CGC45_00060.
  2-Oxoglutaramate => 2-Oxoglutarate. 2-Oxoglutaramate + H2O <=> 2-Oxoglutarate + Ammonia (R00269, EC 3.5.1.3). Catalysed by omega-amidase: CGC45_02050.
  L-Glutamine => D-Glucosamine 6-phosphate. L-Glutamine + D-Fructose 6-phosphate <=> L-Glutamate + D-Glucosamine 6-phosphate (R00768, EC 2.6.1.16). Catalysed by glutamine---fructose-6-phosphate transaminase (isomerizing): glmS (CGC45_06590), CGC45_03475.
  L-Glutamine => 5-Phosphoribosylamine. 5-Phosphoribosylamine + Diphosphate + L-Glutamate <=> L-Glutamine + 5-Phospho-alpha-D-ribose 1-diphosphate + H2O (R01072, EC 2.4.2.14). Catalysed by amidophosphoribosyltransferase: CGC45_08390.
  (S)-1-Pyrroline-5-carboxylate <=> L-Glutamate. (S)-1-Pyrroline-5-carboxylate + NAD+ + 2 H2O <=> L-Glutamate + NADH + H+ (R00707, EC 1.2.1.88). Catalysed by RHH-type transcriptional regulator, proline utilization regulon repressor / proline dehydrogenase / delta 1-pyrroline-5-carboxylate dehydrogenase: CGC45_05425.
  (S)-1-Pyrroline-5-carboxylate <=> L-Glutamate. (S)-1-Pyrroline-5-carboxylate + NADP+ + 2 H2O <=> L-Glutamate + NADPH + H+ (R00708, EC 1.2.1.88). Catalysed by RHH-type transcriptional regulator, proline utilization regulon repressor / proline dehydrogenase / delta 1-pyrroline-5-carboxylate dehydrogenase: CGC45_05425.
  2-Oxosuccinamate => Oxaloacetate. 2-Oxosuccinamate + H2O <=> Oxaloacetate + Ammonia (R00348, EC 3.5.1.3). Catalysed by omega-amidase: CGC45_02050.
  L-Aspartate <=> Oxaloacetate. L-Aspartate + 2-Oxoglutarate <=> Oxaloacetate + L-Glutamate (R00355, EC 2.6.1.1). Catalysed by aspartate aminotransferase: CGC45_05495, CGC45_06965.
  L-Aspartate => Oxaloacetate. L-Aspartate + H2O + Oxygen <=> Oxaloacetate + Ammonia + Hydrogen peroxide (R00357, EC 1.4.3.16). Catalysed by L-aspartate oxidase: nadB (CGC45_04760).
  L-Asparagine => L-Aspartate. L-Asparagine + H2O <=> L-Aspartate + Ammonia (R00485, EC 3.5.1.1). Catalysed by L-asparaginase: CGC45_06225, CGC45_05555; L-asparaginase / beta-aspartyl-peptidase: CGC45_03150.
  L-Aspartate <=> L-Asparagine. ATP + L-Aspartate + L-Glutamine + H2O <=> AMP + Diphosphate + L-Asparagine + L-Glutamate (R00578, EC 6.3.5.4). Catalysed by asparagine synthase (glutamine-hydrolysing): asnB (CGC45_01800), CGC45_04900.
  L-Aspartate => N6-(1,2-Dicarboxyethyl)-AMP. GTP + IMP + L-Aspartate <=> GDP + Orthophosphate + N6-(1,2-Dicarboxyethyl)-AMP (R01135, EC 6.3.4.4). Catalysed by adenylosuccinate synthase: CGC45_00750.
  N6-(1,2-Dicarboxyethyl)-AMP => Fumarate. N6-(1,2-Dicarboxyethyl)-AMP <=> Fumarate + AMP (R01083, EC 4.3.2.2). Catalysed by adenylosuccinate lyase: CGC45_08375.
  L-Aspartate => N-Carbamoyl-L-aspartate. Carbamoyl phosphate + L-Aspartate <=> Orthophosphate + N-Carbamoyl-L-aspartate (R01397, EC 2.1.3.2). Catalysed by aspartate carbamoyltransferase catalytic subunit: pyrB (CGC45_00050).

The pathway described above: Alanine, aspartate and glutamate metabolism - Francisella opportunistica
KEGG pathway foo00250
Class: Metabolism > Amino acid metabolism
